PIM1: predicted functional interactions
Reactome functional interaction network. Organism: Homo sapiens.

- PIM1 has a predicted functional interaction (classifier score) with CDKN1A (0.88), CDKN1B (0.88), PIM2 (0.90).